Protein modification > targeting peptide maturation > mitochondrion
Chlamydomonas reinhardtii, MapMan bin assignment (PLAZA 5.0)

Identifier: 18.11.2
Parent bin: Protein modification > targeting peptide maturation
Child terms with annotated genes: Protein modification > targeting peptide maturation > mitochondrion > IMP inner mitochondrial membrane signal peptidase heterodimer (2); Protein modification > targeting peptide maturation > mitochondrion > MPP mitochondrial signal peptidase heterodimer (2); Protein modification > targeting peptide maturation > mitochondrion > preprotein processing peptidase (ICP55) (3); Protein modification > targeting peptide maturation > mitochondrion > preprotein processing peptidase (ATP23) (1); Protein modification > targeting peptide maturation > mitochondrion > targeting peptid degrading peptidase (PreP) (1)

Protein modification > targeting peptide maturation > mitochondrion > IMP inner mitochondrial membrane signal peptidase heterodimer (2):
CHLRE_01g027100v5 CHLRE_11g467655v5

Protein modification > targeting peptide maturation > mitochondrion > MPP mitochondrial signal peptidase heterodimer (2):
- CHLRE_17g722800v5 (uncharacterized protein)
- CHLRE_12g523850v5 (uncharacterized protein)

Protein modification > targeting peptide maturation > mitochondrion > preprotein processing peptidase (ICP55) (3):
CHLRE_01g046150v5 CHLRE_02g083065v5 CHLRE_07g342920v5

Protein modification > targeting peptide maturation > mitochondrion > preprotein processing peptidase (ATP23) (1):
CHLRE_17g697934v5

Protein modification > targeting peptide maturation > mitochondrion > targeting peptid degrading peptidase (PreP) (1):
- CHLRE_01g020918v5 (uncharacterized protein)
